Solute transport > primary active transport > V-type ATPase complex > peripheral V1 subcomplex
Spirodela polyrhiza, MapMan bin assignment (MapMan store resource 545)

Identifier: 24.1.1.2
Parent bin: Solute transport > primary active transport > V-type ATPase complex
Child terms with annotated genes: Solute transport > primary active transport > V-type ATPase complex > peripheral V1 subcomplex > subunit A (1); Solute transport > primary active transport > V-type ATPase complex > peripheral V1 subcomplex > subunit B (2); Solute transport > primary active transport > V-type ATPase complex > peripheral V1 subcomplex > subunit C (1); Solute transport > primary active transport > V-type ATPase complex > peripheral V1 subcomplex > subunit D (1); Solute transport > primary active transport > V-type ATPase complex > peripheral V1 subcomplex > subunit E (2); Solute transport > primary active transport > V-type ATPase complex > peripheral V1 subcomplex > subunit F (1); Solute transport > primary active transport > V-type ATPase complex > peripheral V1 subcomplex > subunit G (1); Solute transport > primary active transport > V-type ATPase complex > peripheral V1 subcomplex > subunit H (1)

Solute transport > primary active transport > V-type ATPase complex > peripheral V1 subcomplex > subunit A (1):
spipo5g0068300

Solute transport > primary active transport > V-type ATPase complex > peripheral V1 subcomplex > subunit B (2):
spipo10g0038600, spipo5g0021800

Solute transport > primary active transport > V-type ATPase complex > peripheral V1 subcomplex > subunit C (1):
- spipo4g0060600

Solute transport > primary active transport > V-type ATPase complex > peripheral V1 subcomplex > subunit D (1):
- spipo0g0114800

Solute transport > primary active transport > V-type ATPase complex > peripheral V1 subcomplex > subunit E (2):
- spipo3g0008200
- spipo26g0010800

Solute transport > primary active transport > V-type ATPase complex > peripheral V1 subcomplex > subunit F (1):
spipo23g0038000

Solute transport > primary active transport > V-type ATPase complex > peripheral V1 subcomplex > subunit G (1):
- spipo8g0005800

Solute transport > primary active transport > V-type ATPase complex > peripheral V1 subcomplex > subunit H (1):
- spipo31g0003300
